MapMan bin: RNA biosynthesis > transcriptional regulation > transcription factor (ULT)
Species: Lotus japonicus
Database: MapMan bin assignment (PLAZA 5.0)
Identifier: 15.5.42
Parent bin: RNA biosynthesis > transcriptional regulation

Genes assigned to this bin (4):
Lj3g0001486, Lj3g0007977, Lj3g0016336, Lj3g0000198
